AMP biosynthesis via salvage pathway in Longimicrobium terrae

Class: Purine metabolism. Proteins placed by automatic annotation (unreviewed entries).

Sub-pathway: AMP from ADP
Step 1 of 1: adenylate kinase (EC 2.7.4.3). Genes: adk (HNQ61_000250, A0A841GQZ3)
  AMP + ATP = 2 ADP [RHEA:12973]

Sub-pathway: AMP from adenine
Step 1 of 1: adenine phosphoribosyltransferase (EC 2.4.2.7). Genes: apt (HNQ61_004780, A0A841H566)
  AMP + diphosphate = 5-phospho-alpha-D-ribose 1-diphosphate + adenine [RHEA:16609]
